One subsystem of EMBL GEMs Hamadaea tsunoensis DSM 44101, a genome-scale metabolic model of Hamadaea tsunoensis DSM 44101: 7 reactions and 1 gene.
The model file names no subsystems; reactions are grouped by the subsystem or pathway that their identifiers have in BiGG, VMH, KEGG or MetaCyc, so a group may be only a fragment of its pathway.

1. FMN dependent monooxygenase  ethanesulfonate
   O2 + Ethanesulfonate + Flavin mononucleotide reduced => Acetaldehyde + FMN + H+ + H2O + Sulfite  (cytosol)
   Genes: WP_034593768.1

2. FmnRD dependent monooxygenase  methanesulfonate
   Methanesulfonate + O2 + Flavin mononucleotide reduced => Formaldehyde + FMN + H+ + H2O + Sulfite  (cytosol)
   Genes: WP_034593768.1

3. FMN dependent monooxygenase  butanesulfonate
   O2 + Butanesulfonate + Flavin mononucleotide reduced => Butanal + FMN + H+ + H2O + Sulfite  (cytosol)
   Genes: WP_034593768.1

4. FMN dependent monooxygenase  hexanesulfonate
   O2 + Flavin mononucleotide reduced + Hexanesulfonate => FMN + H+ + H2O + Sulfite + Hexanal  (cytosol)
   Genes: WP_034593768.1

5. FMN dependent monooxygenase  taurine
   O2 + Taurine + Flavin mononucleotide reduced => FMN + H+ + H2O + Sulfite + Aminoacetaldehyde  (cytosol)
   Genes: WP_034593768.1

6. FMN dependent monooxygenase  sulfoacetate
   O2 + Flavin mononucleotide reduced + Sulfoacetate => FMN + Glyoxylate + H+ + H2O + Sulfite  (cytosol)
   Genes: WP_034593768.1

7. FMN dependent monooxygenase  isethionate
   O2 + Flavin mononucleotide reduced + Isethionate => FMN + Glycolaldehyde + H+ + H2O + Sulfite  (cytosol)
   Genes: WP_034593768.1

Subsystem: Phosphate and sulfur